One carbon pool by folate in Anaeromyxobacter sp. Fw109-5
Subsystem of KBase model GCF_000017505.1, a genome-scale metabolic model of Anaeromyxobacter sp. Fw109-5. It holds 7 reactions and 6 genes.
The model file names no subsystems; reactions are grouped by the subsystem or pathway that their identifiers have in BiGG, VMH, KEGG or MetaCyc, so a group may be only a fragment of its pathway.

reaction | equation | compartment | EC | gene rule | PMID
5-methyltetrahydrofolate:NADP+ oxidoreductase | NADP + 5-Methyltetrahydrofolate ⇌ NADPH + H+ + 5-10-Methylenetetrahydrofolate | cytosol | 1.5.1.20 | ANAE109_RS13680 | -
5,10-methylenetetrahydrofolate:NADP+ oxidoreductase | NADP + 5-10-Methylenetetrahydrofolate ⇌ NADPH + 5-10-Methenyltetrahydrofolate | cytosol | 1.5.1.5 | ANAE109_RS12895 | -
5,10-Methenyltetrahydrofolate 5-hydrolase(decyclizing) | H2O + 5-10-Methenyltetrahydrofolate ⇌ H+ + 10-Formyltetrahydrofolate | cytosol | 3.5.4.9 | ANAE109_RS12895 | -
5-methyltetrahydrofolate:NAD+ oxidoreductase | NAD + 5-Methyltetrahydrofolate ⇌ NADH + H+ + 5-10-Methylenetetrahydrofolate | cytosol | 1.5.1.20 | ANAE109_RS13680 | -
5-Formyltetrahydrofolate cyclo-ligase (ADP-forming) | ATP + 5-Formyltetrahydrofolate → ADP + Phosphate + 5-10-Methenyltetrahydrofolate | cytosol | 6.3.3.2 | ANAE109_RS05580 | -
5,6,7,8-Tetrahydrofolate:NADP+ oxidoreductase | NADP + Tetrahydrofolate ⇌ NADPH + H+ + Dihydrofolate | cytosol | 1.5.1.3 | ANAE109_RS18420 or (ANAE109_RS19255 and ANAE109_RS16675) | -
Dihydrofolate:NADP+ oxidoreductase | NADP + Dihydrofolate ⇌ NADPH + H+ + Folate | cytosol | 1.5.1.3 | ANAE109_RS18420 or (ANAE109_RS19255 and ANAE109_RS16675) | -

Genes: ANAE109_RS13680, ANAE109_RS12895, ANAE109_RS05580, ANAE109_RS18420, ANAE109_RS19255, ANAE109_RS16675